Organism: Lactuca sativa
Source: MapMan bin assignment (PLAZA 5.0)

Fd-dependent (1):
Lsat_1_v5_gn_5_158001

NADH-dependent (1):
Lsat_1_v5_gn_9_58201

MapMan bin: Nutrient uptake > nitrogen assimilation > ammonium assimilation > glutamate synthase activities
Identifier: 25.1.4.2
Parent bin: Nutrient uptake > nitrogen assimilation > ammonium assimilation
Child terms with annotated genes: Nutrient uptake > nitrogen assimilation > ammonium assimilation > glutamate synthase activities > Fd-dependent glutamate synthase (Fd-GOGAT) (1); Nutrient uptake > nitrogen assimilation > ammonium assimilation > glutamate synthase activities > NADH-dependent glutamate synthase (NADH-GOGAT) (1)
